# Ascorbate and aldarate metabolism - Sagittula stellata
KEGG pathway sstl00053
Organism: Sagittula stellata (Prokaryotes > Bacteria > Alphaproteobacteria > Sagittula)
The steps and any description are KEGG's general ones. This genome's genes are matched to them by orthology.
Only part of this genome's gene assignments is listed here.
Class: Metabolism > Carbohydrate metabolism

Reactions
- D-Glucuronolactone <=> D-Glucarate. D-Glucuronolactone + NAD+ + 2 H2O <=> D-Glucarate + NADH + H+ (R02957, EC 1.2.1.3). Catalysed by aldehyde dehydrogenase (NAD+): ABFK29_11775, ABFK29_20690.
- 2,5-Dioxopentanoate <=> 2-Oxoglutarate. 2,5-Dioxopentanoate + NADP+ + H2O <=> 2-Oxoglutarate + NADPH + H+ (R00264, EC 1.2.1.3). Catalysed by aldehyde dehydrogenase (NAD+): ABFK29_11775, ABFK29_20690.
- L-Arabinonate <=> 2-Dehydro-3-deoxy-L-arabinonate. L-Arabinonate <=> 2-Dehydro-3-deoxy-L-arabinonate + H2O (R02522, EC 4.2.1.25). Catalysed by L-arabonate dehydrase: araD (ABFK29_10135).
